Fatty acid biosynthesis in Ruminobacter amylophilus

Class: Lipid metabolism. Proteins placed by automatic annotation (unreviewed entries).

Member: enoyl-[acyl-carrier-protein] reductase (NADH) (EC 1.3.1.9); trans-2-enoyl-CoA reductase (NAD(+)) (EC 1.3.1.44). Genes: fabV (SAMN02910344_00646, A0A662ZFK0)
  a 2,3-saturated acyl-[ACP] + NAD(+) = a (2E)-enoyl-[ACP] + NADH + H(+) [RHEA:10240]
  a 2,3-saturated acyl-CoA + NAD(+) = a (2E)-enoyl-CoA + NADH + H(+) [RHEA:18177]
Member: beta-ketoacyl-[acyl-carrier-protein] synthase III (EC 2.3.1.180). Genes: fabH (SAMN02910344_01046, A0A662ZGP9)
  malonyl-[ACP] + acetyl-CoA + H(+) = 3-oxobutanoyl-[ACP] + CO2 + CoA [RHEA:12080]
Member: 3-hydroxyacyl-[acyl-carrier-protein] dehydratase (EC 4.2.1.59); trans-2-decenoyl-[acyl-carrier-protein] isomerase (EC 5.3.3.14). Genes: fabA (SAMN02910344_00274, A0A662ZG21)
  a (3R)-hydroxyacyl-[ACP] = a (2E)-enoyl-[ACP] + H2O [RHEA:13097]
  (3R)-hydroxydecanoyl-[ACP] = (2E)-decenoyl-[ACP] + H2O [RHEA:41860]
  (2E)-decenoyl-[ACP] = (3Z)-decenoyl-[ACP] [RHEA:23568]
Member: 3-oxoacyl-[acyl-carrier-protein] reductase (EC 1.1.1.100). Genes: SAMN02910344_01044 (A0A662ZGP8)
  a (3R)-hydroxyacyl-[ACP] + NADP(+) = a 3-oxoacyl-[ACP] + NADPH + H(+) [RHEA:17397]
Member: beta-ketoacyl-[acyl-carrier-protein] synthase I (EC 2.3.1.41). Genes: SAMN02910344_01435 (A0A662ZJ97)
  a fatty acyl-[ACP] + malonyl-[ACP] + H(+) = a 3-oxoacyl-[ACP] + holo-[ACP] + CO2 [RHEA:22836]
  (3Z)-decenoyl-[ACP] + malonyl-[ACP] + H(+) = 3-oxo-(5Z)-dodecenoyl-[ACP] + holo-[ACP] + CO2 [RHEA:54940]
Member: beta-ketoacyl-[acyl-carrier-protein] synthase I (EC 2.3.1.41); beta-ketoacyl-[acyl-carrier-protein] synthase II (EC 2.3.1.179). Genes: SAMN02910344_01042 (A0A662ZGP7)
  a fatty acyl-[ACP] + malonyl-[ACP] + H(+) = a 3-oxoacyl-[ACP] + holo-[ACP] + CO2 [RHEA:22836]
  (9Z)-hexadecenoyl-[ACP] + malonyl-[ACP] + H(+) = 3-oxo-(11Z)-octadecenoyl-[ACP] + holo-[ACP] + CO2 [RHEA:55040]
Other members. Genes: SAMN02910344_00320 (A0A662ZEK9), SAMN02910344_00315 (A0A662ZEL0), SAMN02910344_01244 (A0A662ZHN9), acpP (SAMN02910344_00301, A0A662ZHY5), acpP (SAMN02910344_01043, A0A662ZI70), SAMN02910344_02057 (A0A662ZJL1)
